MapMan bin: Cell wall organisation > lignin > monolignol biosynthesis
Species: Olea europaea
Database: MapMan bin assignment (PLAZA 5.0)
Identifier: 21.6.1
Parent bin: Cell wall organisation > lignin
Child terms with annotated genes: Cell wall organisation > lignin > monolignol biosynthesis > Cyt-P450 hydroxylase electron supply (6); Cell wall organisation > lignin > monolignol biosynthesis > p-coumaroyl shikimate/quinate 3'-hydroxylase (C3'H) (1); Cell wall organisation > lignin > monolignol biosynthesis > caffeoyl shikimate esterase (CSE) (2); Cell wall organisation > lignin > monolignol biosynthesis > caffeoyl-CoA 3-O-methyltransferase (CCoA-OMT) (7); Cell wall organisation > lignin > monolignol biosynthesis > cinnamoyl-CoA reductase (CCR) (3); Cell wall organisation > lignin > monolignol biosynthesis > ferulate 5-hydroxylase (F5H) (1); Cell wall organisation > lignin > monolignol biosynthesis > caffeic acid O-methyltransferase (COMT) (1); Cell wall organisation > lignin > monolignol biosynthesis > cinnamyl-alcohol dehydrogenase (3); Cell wall organisation > lignin > monolignol biosynthesis > Cyt-P450 hydroxylase scaffold protein (MSBP) (11)

Cell wall organisation > lignin > monolignol biosynthesis > Cyt-P450 hydroxylase electron supply (6):
- Oeu009850.1
- Oeu012755.1
- Oeu025212.1
- Oeu033941.2
- Oeu042169.1
- Oeu056511.1

Cell wall organisation > lignin > monolignol biosynthesis > p-coumaroyl shikimate/quinate 3'-hydroxylase (C3'H) (1):
- Oeu058679.1

Cell wall organisation > lignin > monolignol biosynthesis > caffeoyl shikimate esterase (CSE) (2):
Oeu000437.1, Oeu014851.1

Cell wall organisation > lignin > monolignol biosynthesis > caffeoyl-CoA 3-O-methyltransferase (CCoA-OMT) (7):
Oeu062950.1, Oeu036877.1, Oeu018436.2, Oeu001773.1, Oeu060811.1, Oeu036876.1, Oeu044304.1

Cell wall organisation > lignin > monolignol biosynthesis > cinnamoyl-CoA reductase (CCR) (3):
Oeu004331.2 Oeu009797.2 Oeu018782.1

Cell wall organisation > lignin > monolignol biosynthesis > ferulate 5-hydroxylase (F5H) (1):
Oeu037731.1

Cell wall organisation > lignin > monolignol biosynthesis > caffeic acid O-methyltransferase (COMT) (1):
- Oeu061032.1

Cell wall organisation > lignin > monolignol biosynthesis > cinnamyl-alcohol dehydrogenase (3):
- Oeu010404.2
- Oeu017463.1
- Oeu018585.1

Cell wall organisation > lignin > monolignol biosynthesis > Cyt-P450 hydroxylase scaffold protein (MSBP) (11):
- Oeu006859.1
- Oeu011642.1
- Oeu021780.1
- Oeu024232.1
- Oeu048543.1
- Oeu048544.1
- Oeu056242.1
- Oeu060654.1
- Oeu060741.1
- Oeu062756.2
- Oeu062758.1
